Lipid IV(A) biosynthesis in Pedobacter nutrimenti

Class: Glycolipid biosynthesis. Proteins placed by automatic annotation (unreviewed entries).

Sub-pathway: lipid IV(A) from (3R)-3-hydroxytetradecanoyl-[acyl-carrier-protein] and UDP-N-acetyl-alpha-D-glucosamine
Step 2 of 6: UDP-3-O-acyl-N-acetylglucosamine deacetylase (EC 3.5.1.108). Genes: lpxC (B0O44_102326, A0A318UHK5)
  a UDP-3-O-[(3R)-3-hydroxyacyl]-N-acetyl-alpha-D-glucosamine + H2O = a UDP-3-O-[(3R)-3-hydroxyacyl]-alpha-D-glucosamine + acetate [RHEA:67816]
Step 6 of 6: tetraacyldisaccharide 4'-kinase (EC 2.7.1.130). Genes: lpxK (B0O44_108282, A0A318U8R8)
  a lipid A disaccharide + ATP = a lipid IVA + ADP + H(+) [RHEA:67840]
